Redox homeostasis > ascorbate-based redox regulation
Chenopodium quinoa, MapMan bin assignment (PLAZA 5.0)

Identifier: 10.5
Parent bin: Redox homeostasis
Child terms with annotated genes: Redox homeostasis > ascorbate-based redox regulation > ascorbate peroxidase (APX) (19); Redox homeostasis > ascorbate-based redox regulation > monodehydroascorbate reductase (MDAR) (6); Redox homeostasis > ascorbate-based redox regulation > dehydroascorbate reductase (DHAR) (4); Redox homeostasis > ascorbate-based redox regulation > glutathione reductase (GR) (3); Redox homeostasis > ascorbate-based redox regulation > cyt-b561 electron shuttle hemoprotein (CYBASC) (7); Redox homeostasis > ascorbate-based redox regulation > ascorbate metabolism (31)

Redox homeostasis > ascorbate-based redox regulation > ascorbate peroxidase (APX) (19):
- LOC110706627 (thylakoid lumenal 29 kDa protein, chloroplastic-like)
- LOC110709676 (thylakoid lumenal 29 kDa protein, chloroplastic-like)
- LOC110701606 (L-ascorbate peroxidase, cytosolic)
- LOC110739342 (L-ascorbate peroxidase 3-like)
- LOC110711843 (L-ascorbate peroxidase, cytosolic)
- LOC110724607 (probable L-ascorbate peroxidase 6, chloroplastic)
- LOC110694729 (L-ascorbate peroxidase 3-like)
- AUR62012394
- LOC110701632 (L-ascorbate peroxidase 3-like)
- LOC110701628 (L-ascorbate peroxidase 3-like)
- AUR62010053
- LOC110724440 (L-ascorbate peroxidase 3-like)
- LOC110724531 (L-ascorbate peroxidase 5, peroxisomal-like)
- AUR62029490
- AUR62044027
- LOC110698631 (probable L-ascorbate peroxidase 3)
- LOC110701631 (L-ascorbate peroxidase 5, peroxisomal-like)
- AUR62019059
- LOC110724433 (L-ascorbate peroxidase 5, peroxisomal-like)

Redox homeostasis > ascorbate-based redox regulation > monodehydroascorbate reductase (MDAR) (6):
- LOC110729344 (monodehydroascorbate reductase-like)
- AUR62010744
- LOC110737923 (monodehydroascorbate reductase 4, peroxisomal-like)
- AUR62019748
- AUR62028576
- LOC110700099 (monodehydroascorbate reductase 4, peroxisomal-like)

Redox homeostasis > ascorbate-based redox regulation > dehydroascorbate reductase (DHAR) (4):
- LOC110696661 (glutathione S-transferase DHAR2-like)
- LOC110706021 (glutathione S-transferase DHAR2-like)
- LOC110730692 (glutathione S-transferase DHAR3, chloroplastic-like)
- LOC110735130 (glutathione S-transferase DHAR3, chloroplastic-like)

Redox homeostasis > ascorbate-based redox regulation > glutathione reductase (GR) (3):
LOC110734408, LOC110692523, AUR62032253

Redox homeostasis > ascorbate-based redox regulation > cyt-b561 electron shuttle hemoprotein (CYBASC) (7):
AUR62015987, LOC110729669, LOC110724850, LOC110728169, AUR62040071, AUR62014149, LOC110712703

Redox homeostasis > ascorbate-based redox regulation > ascorbate metabolism (31):
- AUR62004553
- AUR62004947
- AUR62009308
- AUR62012144
- AUR62012811
- AUR62013874
- AUR62015836
- AUR62022667
- AUR62023177
- AUR62030037
- AUR62030038
- AUR62030906
- LOC110681692 (L-galactose dehydrogenase-like)
- LOC110683429 (sodium-dependent phosphate transport protein 1, chloroplastic-like)
- LOC110684713 (mannose-1-phosphate guanylyltransferase 1-like)
- LOC110703619 (phosphomannomutase-like)
- LOC110710509 (L-galactono-1,4-lactone dehydrogenase, mitochondrial-like)
- LOC110711421 (L-gulonolactone oxidase 3-like)
- LOC110712825 (L-galactono-1,4-lactone dehydrogenase, mitochondrial-like)
- LOC110714659 (ascorbate transporter, chloroplastic-like)
- LOC110718066 (L-gulonolactone oxidase 5-like)
- LOC110720320 (GDP-L-galactose phosphorylase 2-like)
- LOC110720393 (mannose-6-phosphate isomerase 2-like)
- LOC110720920 (GDP-L-galactose phosphorylase 1-like)
- LOC110722297 (mannose-1-phosphate guanylyltransferase 1-like)
- LOC110728215 (mannose-6-phosphate isomerase 2-like)
- LOC110731241 (inositol monophosphatase-like)
- LOC110731546 (ascorbate transporter, chloroplastic-like)
- LOC110731774 (L-gulonolactone oxidase 3-like)
- LOC110737093 (GDP-mannose 3,5-epimerase 2)
- LOC110740027 (L-galactose dehydrogenase-like)
